Scf00081.g7434 targets
Utricularia gibba, PlantRegMap

Method: promoter motif matches that lie in conserved elements or pass the FunTFBS conservation filter

Targets with a motif in a conserved element (6):
Scf00008.g1385, Scf00021.g2921, Scf00107.g8812, Scf00126.g9716, Scf00130.g9918, Scf00412.g17225
